Cysteine Metabolism in Vibrio xiamenensis CGMCC 1 10228
Subsystem of EMBL GEMs Vibrio xiamenensis CGMCC 1 10228, a genome-scale metabolic model of Vibrio xiamenensis CGMCC 1 10228. It holds 12 reactions and 28 genes.
The model file names no subsystems; reactions are grouped by the subsystem or pathway that their identifiers have in BiGG, VMH, KEGG or MetaCyc, so a group may be only a fragment of its pathway.

reaction | equation | compartment | EC | gene rule | PMID
AMPTASECG: Alanyl aminopeptidase (cys-gly) | Cys-Gly + H2O -> L-Cysteine + Glycine | cytosol | 3.4.13.18 | WP_093270802.1 or WP_093274506.1 or WP_093276922.1 or WP_093279493.1 or WP_093279500.1 | -
CYSDS: Cysteine Desulfhydrase | L-Cysteine + H2O -> Hydrogen sulfide + Ammonium + Pyruvate | cytosol | 4.4.1.8 | WP_093268879.1 or WP_093279160.1 | -
CYSS: Cysteine synthase | O-Acetyl-L-serine + Hydrogen sulfide -> Acetate + L-Cysteine + H+ | cytosol | 2.5.1.65 | WP_093270402.1 or WP_093276713.1 | -
CYSDSF: Cysteine desulfurase | L-Cysteine -> L-Alanine + Sulfur | cytosol | - | WP_093279500.1 | -
SADT2: Sulfate adenyltransferase | ATP + GTP + H2O + Sulfate -> Adenosine 5'-phosphosulfate + GDP + Phosphate + Diphosphate | cytosol | 2.7.7.4 | WP_093279138.1 or (WP_093273771.1 and WP_093277875.1) | -
ADSK: Adenylyl-sulfate kinase | Adenosine 5'-phosphosulfate + ATP -> ADP + H+ + 3'-Phosphoadenylyl sulfate | cytosol | 2.7.1.25 | WP_093273058.1 or WP_093277878.1 | -
PAPSR: Phosphoadenylyl-sulfate reductase (thioredoxin) | 3'-Phosphoadenylyl sulfate + Reduced thioredoxin -> 2 H+ + Adenosine 3',5'-bisphosphate + Sulfite + Oxidized thioredoxin | cytosol | 1.8.4.8 | WP_093275912.1 or WP_093278331.1 or WP_093279255.1 or (WP_093275912.1 and WP_093278331.1) or (WP_093278331.1 and WP_093279255.1) | -
BPNT: 3',5'-bisphosphate nucleotidase | H2O + Adenosine 3',5'-bisphosphate -> AMP + Phosphate | cytosol | 3.1.3.7 | WP_093277853.1 or WP_093279095.1 | -
SULR: Sulfite reductase  NADPH2 | 5 H+ + 3 NADPH + Sulfite -> 3 H2O + Hydrogen sulfide + 3 NADP+ | cytosol | 1.8.1.2 | WP_093278287.1 or (WP_093278335.1 and WP_093278338.1) | -
PAPSR2: Phosphoadenylyl-sulfate reductase (glutaredoxin) | Glutaredoxin (reduced) + 3'-Phosphoadenylyl sulfate -> Glutaredoxin (oxidized) + 2 H+ + Adenosine 3',5'-bisphosphate + Sulfite | cytosol | 1.8.4.8 | WP_093272172.1 or WP_093277939.1 or WP_093278331.1 or (WP_093268839.1 and WP_093278331.1) or (WP_093272172.1 and WP_093278331.1) or (WP_093272994.1 and WP_093278331.1) or (WP_093277939.1 and WP_093278331.1) | -
SERAT: Serine O-acetyltransferase | Acetyl-CoA + L-Serine <-> O-Acetyl-L-serine + CoA | cytosol | 2.3.1.30 | WP_093274235.1 | -
SLCYSS: O-acetyl-L-serine sulfhydrylase | O-Acetyl-L-serine + Thiosulfate -> Acetate + S-Sulfo-L-cysteine | cytosol | 2.5.1.47 | WP_093275613.1 | -

Genes: WP_093273058.1, WP_093277878.1, WP_093270802.1, WP_093274506.1, WP_093276922.1, WP_093279493.1, WP_093279500.1, WP_093277853.1, WP_093279095.1, WP_093268879.1, WP_093279160.1, WP_093270402.1, WP_093276713.1, WP_093275912.1, WP_093278331.1, WP_093279255.1, WP_093272172.1, WP_093277939.1, WP_093268839.1, WP_093272994.1, WP_093279138.1, WP_093273771.1, WP_093277875.1, WP_093274235.1, WP_093275613.1, WP_093278287.1, WP_093278335.1, WP_093278338.1